# Ribosome biogenesis in eukaryotes - Leucobacter tenebrionis
KEGG pathway ltn03008
Organism: Leucobacter tenebrionis (Prokaryotes > Bacteria > Actinomycetota > Leucobacter)
Projected from a reference pathway through KEGG orthologs, so not all of it need apply to this organism.
Class: Genetic Information Processing > Translation

Ribosomes are the cellular factories responsible for making proteins. In eukaryotes, ribosome biogenesis involves the production and correct assembly of four rRNAs and about 80 ribosomal proteins. It requires hundreds of factors not present in the mature particle. In the absence of these proteins, ribosome biogenesis is stalled and cell growth is terminated even under optimal growth conditions. The primary pre-rRNA transcript is assembled into the 90S pre-ribosome, which contains both 40S and 60S assembly factors. Within this complex, the pre-rRNA is cleaved. pre-60S ribosomes are subjected to several sequential processing steps in the nucleoplasm involving numerous assembly intermediates before it is exported to the cytoplasm and matured into the 60S ribosomal subunit. The pre-40S ribosome is matured to the small ribosomal subunit in the cytoplasm by cleavage.

## Genes
  rnc (KVY00_02240): ribonuclease III [K03685; EC 3.1.26.3]
  orn (KVY00_02790): oligoribonuclease [K13288; EC 3.1.-.-]
